Glutathione biosynthesis in Legionella maceachernii

Class: Sulfur metabolism. Proteins placed by automatic annotation (unreviewed entries).

Sub-pathway: glutathione from L-cysteine and L-glutamate
Step 2 of 2: glutathione synthase (EC 6.3.2.3). Genes: gshB (Lmac_2621, A0A0W0VXT6)
  gamma-L-glutamyl-L-cysteine + glycine + ATP = glutathione + ADP + phosphate + H(+) [RHEA:13557]
